Glycosylphosphatidylinositol-anchor biosynthesis in Colletotrichum sidae

Class: Glycolipid biosynthesis. Proteins placed by automatic annotation (unreviewed entries).

Other members. Genes: PIGU (C8034_v009725, A0A4R8PPK1), GPI13 (C8034_v006606, A0A4R8S7D6), pbn1 (C8034_v006666, A0A4R8S9Y5), GPI14 (C8034_v010007, A0A4R8T389), gpi2 (C8034_v005271, A0A4R8T6Z1), mcd-4 (C8034_v004454, A0A4R8T954), GPI18 (C8034_v003128, A0A4R8TBQ8), C8034_v000710 (A0A4R8TFI0), gpi-11 (C8034_v000312, A0A4R8TH03), GPI10 (C8034_v011217, A0A4R8TIN0), gpi15 (C8034_v009116, A0A4R8TIQ8), las21 (C8034_v000768, A0A4R8TLZ5), C8034_v004259 (A0A4R8TMC2), GWT1 (C8034_v010863, A0A4R8TMM8), gpi3 (C8034_v007510, A0A4R8TQ75), Pigl (C8034_v005688, A0A4R8TRH7)
